Pathway: Thiamine metabolism - Mycoplasma haemofelis Langford 1
KEGG pathway mha00730
Organism: Mycoplasma haemofelis Langford 1 (Prokaryotes > Bacteria > Mycoplasmatota > Mycoplasma)
The steps and any description are KEGG's general ones. This genome's genes are matched to them by orthology.
Only part of this genome's gene assignments is listed here.
Class: Metabolism > Metabolism of cofactors and vitamins

Reactions
- Thiamin diphosphate => Thiamin triphosphate. Thiamin diphosphate + ADP <=> Thiamin triphosphate + AMP (R11319, EC 2.7.4.3). Catalysed by adenylate kinase: adk (HF1_14420).
